Complex: Predicted complex DHX16-GPKOW
Organism: Homo sapiens
Complex Portal accession: CPX-20474

Components:
- DHX16 (Pre-mRNA-splicing factor ATP-dependent RNA helicase DHX16, UniProt O60231)
- GPKOW (G-patch domain and KOW motifs-containing protein, UniProt Q92917)

hu.MAP: huMAP3_00094.1
Evidence: machine learning method evidence used in automatic assertion (ECO:0008004)